Glutathione metabolism in Janthinobacterium agaricidamnosum NBRC 102515 = DSM 9628

Class: Sulfur metabolism. Proteins placed by automatic annotation (unreviewed entries).

Member: gamma-glutamyltransferase (EC 2.3.2.2); glutathione gamma-glutamate hydrolase (EC 3.4.19.13). Genes: ggt (GJA_4021, W0V9Q9)
  an N-terminal (5-L-glutamyl)-[peptide] + an alpha-amino acid = 5-L-glutamyl amino acid + an N-terminal L-alpha-aminoacyl-[peptide] [RHEA:23904]
  an S-substituted glutathione + H2O = an S-substituted L-cysteinylglycine + L-glutamate [RHEA:59468]
  glutathione + H2O = L-cysteinylglycine + L-glutamate [RHEA:28807]
Member: glutathione gamma-glutamate hydrolase (EC 3.4.19.13); gamma-glutamyltransferase (EC 2.3.2.2). Genes: ggt (GJA_899, W0V1S3)
  glutathione + H2O = L-cysteinylglycine + L-glutamate [RHEA:28807]
  an N-terminal (5-L-glutamyl)-[peptide] + an alpha-amino acid = 5-L-glutamyl amino acid + an N-terminal L-alpha-aminoacyl-[peptide] [RHEA:23904]
  an S-substituted glutathione + H2O = an S-substituted L-cysteinylglycine + L-glutamate [RHEA:59468]
